AGORA2 Meiothermus silvanus DSM 9946: Urea cycle
Organism: Meiothermus silvanus DSM 9946
7 reactions and 8 genes.
Reactions are grouped by the subsystem they have in other AGORA2 strains.

- Acetyl-CoA + L-glutamate -> N-acetyl-L-glutamate(2-) + Coenzyme A + proton in the cytoplasm. N-acetylglutamate synthase (EC 2.3.1.1), encoded by MESIL_RS14120 or MESIL_RS11845.
- N(2)-acetyl-L-ornithine + Water <-> Acetate + Ornithine in the cytoplasm. Acetylornithine deacetylase, reversible (EC 3.5.1.14, 3.5.1.16), encoded by MESIL_RS00385.
- Carbamoyl phosphate + Ornithine <-> L-citrulline + proton + hydrogenphosphate in the cytoplasm. ornithine carbamoyltransferase (EC 2.1.3.3), encoded by MESIL_RS14135.
- 2-acetamido-5-oxopentanoate + Nicotinamide adenine dinucleotide phosphate + hydrogenphosphate <-> N-acetyl-L-gamma-glutamyl phosphate(3-) + proton + Nicotinamide adenine dinucleotide phosphate - reduced in the cytoplasm. N-acetyl-g-glutamyl-phosphate reductase (EC 1.2.1.38), encoded by MESIL_RS02225 or MESIL_RS14130.
- L-arginine + Water -> Ornithine + Urea in the cytoplasm. Arginase (EC 3.5.3.1), encoded by MESIL_RS12825.
- L-Glutamate 5-semialdehyde -> 1-Pyrroline-5-carboxylate + Water + proton in the cytoplasm. L-Glutamate 5-Semialdehyde Dehydratase (Spontaneous), no gene assigned.
- S-Adenosylmethioninamine + Putrescine -> 5-Methylthioadenosine + proton + Spermidine in the cytoplasm. Spermidine Synthase (EC 2.5.1.16), encoded by MESIL_RS09355.

Genes: MESIL_RS14120, MESIL_RS11845, MESIL_RS00385, MESIL_RS02225, MESIL_RS14130, MESIL_RS12825, MESIL_RS14135, MESIL_RS09355